# Alanine, aspartate and glutamate metabolism - Stratiformator vulcanicus
KEGG pathway svp00250
Organism: Stratiformator vulcanicus (Prokaryotes > Bacteria > Planctomycetota > Stratiformator)
Derived from the reference map by orthology, which does not show that the pathway is active here.
Class: Metabolism > Amino acid metabolism

## Reactions
  L-Glutamate => 4-Aminobutanoate. L-Glutamate <=> 4-Aminobutanoate + CO2 (R00261, EC 4.1.1.15). Catalysed by glutamate decarboxylase: gadA (Pan189_02820).
  L-Glutamate <=> Ammonia + 2-Oxoglutarate. L-Glutamate + NAD+ + H2O <=> 2-Oxoglutarate + Ammonia + NADH + H+ (R00243, EC 1.4.1.3). Catalysed by glutamate dehydrogenase (NAD(P)+): gdhA (Pan189_36120).
  L-Glutamate <=> Ammonia + 2-Oxoglutarate. L-Glutamate + NADP+ + H2O <=> 2-Oxoglutarate + Ammonia + NADPH + H+ (R00248, EC 1.4.1.13, 1.4.1.3). Catalysed by glutamate dehydrogenase (NAD(P)+): gdhA; glutamate synthase (NADPH) small chain: gltB_1 (Pan189_39330).
  L-Glutamine + 2-Oxoglutarate => L-Glutamate. 2 L-Glutamate + NADP+ <=> L-Glutamine + 2-Oxoglutarate + NADPH + H+ (R00114, EC 1.4.1.13). Catalysed by glutamate synthase (NADPH) small chain: gltB_1.
  L-Glutamate => L-Glutamine. ATP + L-Glutamate + Ammonia <=> ADP + Orthophosphate + L-Glutamine (R00253, EC 6.3.1.2). Catalysed by glutamine synthetase: glnII (Pan189_16190), glnA (Pan189_40020).
  L-Glutamine => Ammonia + L-Glutamate. L-Glutamine + H2O <=> L-Glutamate + Ammonia (R00256, EC 3.5.1.2, 6.3.5.5). Catalysed by carbamoyl-phosphate synthase large subunit: carB (Pan189_02190); carbamoyl-phosphate synthase small subunit: carA (Pan189_38120); phosphoribosylformylglycinamidine synthase subunit PurQ / glutaminase: purQ (Pan189_14020).
  L-Glutamine => Carbamoyl phosphate. 2 ATP + L-Glutamine + HCO3- + H2O <=> 2 ADP + Orthophosphate + L-Glutamate + Carbamoyl phosphate (R00575, EC 6.3.5.5). Catalysed by carbamoyl-phosphate synthase large subunit: carB; carbamoyl-phosphate synthase small subunit: carA.
  L-Glutamine => D-Glucosamine 6-phosphate. L-Glutamine + D-Fructose 6-phosphate <=> L-Glutamate + D-Glucosamine 6-phosphate (R00768, EC 2.6.1.16). Catalysed by glutamine---fructose-6-phosphate transaminase (isomerizing): glmS_1 (Pan189_09530), glmS_2 (Pan189_35220).
  L-Glutamine => 5-Phosphoribosylamine. 5-Phosphoribosylamine + Diphosphate + L-Glutamate <=> L-Glutamine + 5-Phospho-alpha-D-ribose 1-diphosphate + H2O (R01072, EC 2.4.2.14). Catalysed by amidophosphoribosyltransferase: purF (Pan189_16880).
  (S)-1-Pyrroline-5-carboxylate <=> L-Glutamate. (S)-1-Pyrroline-5-carboxylate + NAD+ + 2 H2O <=> L-Glutamate + NADH + H+ (R00707, EC 1.2.1.88). Catalysed by RHH-type transcriptional regulator, proline utilization regulon repressor / proline dehydrogenase / delta 1-pyrroline-5-carboxylate dehydrogenase: rocA1 (Pan189_39860).
  (S)-1-Pyrroline-5-carboxylate <=> L-Glutamate. (S)-1-Pyrroline-5-carboxylate + NADP+ + 2 H2O <=> L-Glutamate + NADPH + H+ (R00708, EC 1.2.1.88). Catalysed by RHH-type transcriptional regulator, proline utilization regulon repressor / proline dehydrogenase / delta 1-pyrroline-5-carboxylate dehydrogenase: rocA1.
  Pyruvate => L-Alanine. L-Alanine + NAD+ + H2O <=> Pyruvate + Ammonia + NADH + H+ (R00396, EC 1.4.1.1). Catalysed by alanine dehydrogenase: ald (Pan189_29300).
  L-Aspartate <=> Oxaloacetate. L-Aspartate + 2-Oxoglutarate <=> Oxaloacetate + L-Glutamate (R00355, EC 2.6.1.1). Catalysed by aspartate aminotransferase: Pan189_01420, Pan189_16120.
  L-Aspartate => Oxaloacetate. L-Aspartate + H2O + Oxygen <=> Oxaloacetate + Ammonia + Hydrogen peroxide (R00357, EC 1.4.3.16). Catalysed by L-aspartate oxidase: nadB (Pan189_11350).
  L-Aspartate <=> L-Asparagine. ATP + L-Aspartate + L-Glutamine + H2O <=> AMP + Diphosphate + L-Asparagine + L-Glutamate (R00578, EC 6.3.5.4). Catalysed by asparagine synthase (glutamine-hydrolysing): asnB_1 (Pan189_04390), asnB_2 (Pan189_18460), asnO (Pan189_32520).
  L-Aspartate => N6-(1,2-Dicarboxyethyl)-AMP. GTP + IMP + L-Aspartate <=> GDP + Orthophosphate + N6-(1,2-Dicarboxyethyl)-AMP (R01135, EC 6.3.4.4). Catalysed by adenylosuccinate synthase: purA (Pan189_38320).
  N6-(1,2-Dicarboxyethyl)-AMP => Fumarate. N6-(1,2-Dicarboxyethyl)-AMP <=> Fumarate + AMP (R01083, EC 4.3.2.2). Catalysed by adenylosuccinate lyase: purB (Pan189_06150).
  L-Aspartate => N-Carbamoyl-L-aspartate. Carbamoyl phosphate + L-Aspartate <=> Orthophosphate + N-Carbamoyl-L-aspartate (R01397, EC 2.1.3.2). Catalysed by aspartate carbamoyltransferase catalytic subunit: pyrB (Pan189_24390).
  L-Aspartate => N-(L-Arginino)succinate. ATP + L-Citrulline + L-Aspartate <=> AMP + Diphosphate + N-(L-Arginino)succinate (R01954, EC 6.3.4.5). Catalysed by argininosuccinate synthase: argG (Pan189_32150).
  N-(L-Arginino)succinate => Fumarate. N-(L-Arginino)succinate <=> Fumarate + L-Arginine (R01086, EC 4.3.2.1). Catalysed by argininosuccinate lyase: Pan189_04870.

## Compounds on the reference map, across all species
Ammonia; Pyruvate; L-Glutamate; 2-Oxoglutarate; Oxaloacetate; L-Alanine; Succinate; L-Aspartate; L-Glutamine; Fumarate; L-Asparagine; Citrate; Carbamoyl phosphate; Succinate semialdehyde; 4-Aminobutanoate; D-Glucosamine 6-phosphate; D-Aspartate; N-Carbamoyl-L-aspartate; 2-Oxoglutaramate; N-Acetyl-L-aspartate; 2-Oxosuccinamate; 5-Phosphoribosylamine; N-(L-Arginino)succinate; N6-(1,2-Dicarboxyethyl)-AMP; (S)-1-Pyrroline-5-carboxylate; N-Acetylaspartylglutamate; beta-Citryl-L-glutamate; N-Acetylaspartylglutamylglutamate

## Related pathways
  Glycolysis / Gluconeogenesis; Citrate cycle (TCA cycle); Arginine biosynthesis; Purine metabolism; Pyrimidine metabolism; Glycine, serine and threonine metabolism; Monobactam biosynthesis; Lysine biosynthesis; Arginine and proline metabolism; Histidine metabolism; beta-Alanine metabolism; Cyanoamino acid metabolism; D-Amino acid metabolism; Glutathione metabolism; Amino sugar and nucleotide sugar metabolism; Pyruvate metabolism; Glyoxylate and dicarboxylate metabolism; Butanoate metabolism; C5-Branched dibasic acid metabolism; Nicotinate and nicotinamide metabolism; Pantothenate and CoA biosynthesis; Porphyrin metabolism; Nitrogen metabolism
